One subsystem of AGORA2 Stenotrophomonas maltophilia Ab55555, a genome-scale metabolic model of Stenotrophomonas maltophilia Ab55555, version 2.01: 5 reactions and 5 genes.

reaction | equation | compartment | EC | gene rule | PMID
Propanoate:CoA ligase (AMP-forming) irreversible | ATP + H+ + Propionate => Propinol adenylate + Diphosphate | cytosol | - | A1OC_RS00635 or WP_005411661.1 | -
Propinol Adenylate:Coa Ligase (AMP-Forming) Ec:6.2.1.17 Ec:6.2.1.1 | Propinol adenylate + CoA <=> AMP + H+ + Propanoyl-CoA | cytosol | 6.2.1.17 | WP_005411661.1 or A1OC_RS00635 | -
ATP:(R)-Glycerate 3-Phosphotransferase Ec:2.7.1.31 | ATP + D-glycerate => 3-Phospho-D-glycerate + ADP + H+ | cytosol | 2.7.1.31 | A1OC_RS12395 or WP_005409245.1 | -
Isocitrate:NADP+ Oxidoreductase (Decarboxylating) Ec:1.1.1.42 | Isocitrate + NADP+ <=> oxalatosuccinate(3-) + H+ + NADPH | cytosol | 1.1.1.42 | A1OC_RS02435 | -
Oxalosuccinate:NADP+ Oxidoreductase (Decarboxylating) Ec:1.1.1.42 | oxalatosuccinate(3-) + H+ => 2-Oxoglutarate + CO2 | cytosol | 1.1.1.42 | A1OC_RS02435 | -

Genes: A1OC_RS02435, WP_005411661.1, A1OC_RS00635, A1OC_RS12395, WP_005409245.1

Subsystem: Unassigned